# Chromatin organisation > post-translational histone modification > histone deacetylation > HD1 histone deacetylase family > class-I histone deacetylase activities

Organism: Salvia bowleyana
Source: MapMan bin assignment (PLAZA 5.0)

Chromatin organisation > post-translational histone modification > histone deacetylation > HD1 histone deacetylase family > class-I histone deacetylase activities > HDA9-PWR deacetylation complex (4):
SalBow3G0597, SalBow3G1486, SalBow4G2724, SalBow7G2278

Chromatin organisation > post-translational histone modification > histone deacetylation > HD1 histone deacetylase family > class-I histone deacetylase activities > SNL-HDA19 histone deacetylase complex (11):
SalBow8G3946, SalBow7G1560, SalBow1G0078, SalBow8G2692, SalBow1G7286, SalBow2G1792, SalBow8G4225, SalBow2G0101, SalBow7G3671, SalBow8G2280, SalBow1G2216

Chromatin organisation > post-translational histone modification > histone deacetylation > HD1 histone deacetylase family > class-I histone deacetylase activities > histone deacetylase (HDA8) (4):
- SalBow3G1486
- SalBow6G2334
- SalBow6G4712
- SalBow7G3671

Identifier: 12.3.2.1.1
Parent bin: Chromatin organisation > post-translational histone modification > histone deacetylation > HD1 histone deacetylase family
Child terms with annotated genes: Chromatin organisation > post-translational histone modification > histone deacetylation > HD1 histone deacetylase family > class-I histone deacetylase activities > HDA9-PWR deacetylation complex (4); Chromatin organisation > post-translational histone modification > histone deacetylation > HD1 histone deacetylase family > class-I histone deacetylase activities > SNL-HDA19 histone deacetylase complex (11); Chromatin organisation > post-translational histone modification > histone deacetylation > HD1 histone deacetylase family > class-I histone deacetylase activities > histone deacetylase (HDA8) (4)
